Organism: Paracoccus sulfuroxidans. Proteins placed by automatic annotation (unreviewed entries).

Sub-pathway: GDP-L-fucose from GDP-alpha-D-mannose
Step 2 of 2: GDP-L-fucose synthase (EC 1.1.1.271). Genes: fcl (IQ24_00239, A0A562P103)
  GDP-beta-L-fucose + NADP(+) = GDP-4-dehydro-alpha-D-rhamnose + NADPH + H(+) [RHEA:18885]

Pathway: GDP-L-fucose biosynthesis via de novo pathway (nucleotide-sugar biosynthesis) in Paracoccus sulfuroxidans.
